Organism: Polarella glacialis. Proteins placed by automatic annotation (unreviewed entries).

Sub-pathway: L-glutamate 5-semialdehyde from L-glutamate
Step 2 of 2: glutamate-5-semialdehyde dehydrogenase (EC 1.2.1.41). Genes: PGLA1383_LOCUS15389 (A0A813E9K9), PGLA1383_LOCUS20304 (A0A813ESN0), PGLA1383_LOCUS23514 (A0A813EXA6)
  L-glutamate 5-semialdehyde + phosphate + NADP(+) = L-glutamyl 5-phosphate + NADPH + H(+) [RHEA:19541]

Sub-pathway: L-glutamate 5-semialdehyde from L-ornithine
Step 1 of 1: ornithine aminotransferase (EC 2.6.1.13). Genes: PGLA1383_LOCUS13446 (A0A813DZ99)
  a 2-oxocarboxylate + L-ornithine = L-glutamate 5-semialdehyde + an L-alpha-amino acid [RHEA:13877]
Step 1 of 1: ornithine aminotransferase (EC 2.6.1.13). Genes: PGLA1383_LOCUS41814 (A0A813GER7)
  a 2-oxocarboxylate + L-ornithine = L-glutamate 5-semialdehyde + an L-alpha-amino acid [RHEA:13877]
  L-ornithine + 2-oxoglutarate = L-glutamate 5-semialdehyde + L-glutamate [RHEA:25160]

Sub-pathway: L-proline from L-glutamate 5-semialdehyde
Step 1 of 1: pyrroline-5-carboxylate reductase (EC 1.5.1.2). Genes: PGLA1383_LOCUS18930 (A0A813EJW5)
  L-proline + NADP(+) = (S)-1-pyrroline-5-carboxylate + NADPH + 2 H(+) [RHEA:14109]
Step 1 of 1: pyrroline-5-carboxylate reductase (EC 1.5.1.2). Genes: PGLA1383_LOCUS18900 (A0A813LLN5)
  L-proline + NADP(+) = (S)-1-pyrroline-5-carboxylate + NADPH + 2 H(+) [RHEA:14109]
  L-proline + NAD(+) = (S)-1-pyrroline-5-carboxylate + NADH + 2 H(+) [RHEA:14105]

Pathway: L-proline biosynthesis (amino-acid biosynthesis) in Polarella glacialis.
